Riboflavin biosynthesis in Saccharothrix carnea

Class: Cofactor biosynthesis. Proteins placed by automatic annotation (unreviewed entries).

Sub-pathway: 2-hydroxy-3-oxobutyl phosphate from D-ribulose 5-phosphate
Step 1 of 1: 3,4-dihydroxy-2-butanone-4-phosphate synthase (EC 4.1.99.12); GTP cyclohydrolase II (EC 3.5.4.25). Genes: ribBA (B0I31_12223, A0A2P8HXV7)
  D-ribulose 5-phosphate = (2S)-2-hydroxy-3-oxobutyl phosphate + formate + H(+) [RHEA:18457]
  GTP + 4 H2O = 2,5-diamino-6-hydroxy-4-(5-phosphoribosylamino)-pyrimidine + formate + 2 phosphate + 3 H(+) [RHEA:23704]

Sub-pathway: 5-amino-6-(D-ribitylamino)uracil from GTP
Step 1 of 4: GTP cyclohydrolase II (EC 3.5.4.25). Genes: ribA (B0I31_103712, A0A2P8IER7)
  GTP + 4 H2O = 2,5-diamino-6-hydroxy-4-(5-phosphoribosylamino)-pyrimidine + formate + 2 phosphate + 3 H(+) [RHEA:23704]
Step 2 of 4: diaminohydroxyphosphoribosylaminopyrimidine deaminase (EC 3.5.4.26); 5-amino-6-(5-phosphoribosylamino)uracil reductase (EC 1.1.1.193). Genes: B0I31_12221 (A0A2P8HXY9)
  2,5-diamino-6-hydroxy-4-(5-phosphoribosylamino)-pyrimidine + H2O + H(+) = 5-amino-6-(5-phospho-D-ribosylamino)uracil + NH4(+) [RHEA:21868]
  5-amino-6-(5-phospho-D-ribitylamino)uracil + NADP(+) = 5-amino-6-(5-phospho-D-ribosylamino)uracil + NADPH + H(+) [RHEA:17845]

Sub-pathway: riboflavin from 2-hydroxy-3-oxobutyl phosphate and 5-amino-6-(D-ribitylamino)uracil
Step 1 of 2: 6,7-dimethyl-8-ribityllumazine synthase (EC 2.5.1.78). Genes: ribH (B0I31_12224, A0A2P8HXU4)
  (2S)-2-hydroxy-3-oxobutyl phosphate + 5-amino-6-(D-ribitylamino)uracil = 6,7-dimethyl-8-(1-D-ribityl)lumazine + phosphate + 2 H2O + H(+) [RHEA:26152]
